Peptidoglycan recycling in Clostridium cavendishii DSM 21758

Class: Cell wall biogenesis. Proteins placed by automatic annotation (unreviewed entries).

Member: anhydro-N-acetylmuramic acid kinase (EC 2.7.1.170). Genes: anmK (SAMN02745163_04320, A0A1M6UPI9)
  1,6-anhydro-N-acetyl-beta-muramate + ATP + H2O = N-acetyl-D-muramate 6-phosphate + ADP + H(+) [RHEA:24952]
